Reactions with no subsystem in Idiomarina atlantica MCCC 1A10513
Subsystem of EMBL GEMs Idiomarina atlantica MCCC 1A10513, a genome-scale metabolic model of Idiomarina atlantica MCCC 1A10513. It holds 14 reactions and 10 genes.

1. Alcohol dehydrogenase (propanol), EC 1.1.1.202
   NAD+ + 1-Propanol <=> H+ + NADH + Propanal  (cytosol)
   Genes: WP_034733364.1

2. 4 carboxymuconolactone decarboxylase, EC 4.1.1.44
   4-Carboxymuconolactone => CO2 + H+ + 5-Oxo-4,5-dihydrofuran-2-acetate  (cytosol)

3. 3 hydroxyacyl CoA dehydratase  3 hydroxydodecanoyl CoA
   (S)-3-Hydroxydodecanoyl-CoA <=> H2O + Trans Dodec 2 enoyl CoA  (cytosol)

4. Flavodoxin reductase (NADPH), EC 1.19.1.1, 1.19.1.
   H+ + NADPH + Flavodoxin (oxidized) - obsolete => NADP+ + Flavodoxin (reduced) - obsolete  (cytosol)
   Genes: (WP_034729989.1 and WP_034733823.1) or (WP_034732718.1 and WP_034733823.1)

5. Glutaredoxin reductase, EC 1.8.4.2
   Glutaredoxin (oxidized) + 2 Reduced glutathione => Glutaredoxin (reduced) + Oxidized glutathione  (cytosol)
   Genes: WP_034729648.1 or WP_034732409.1

6. Acetohydroxy acid isomeroreductase, EC 1.1.1.86
   (S)-2-Acetolactate + H+ + NADPH => (R)-2,3-Dihydroxy-3-methylbutanoate + NADP+  (cytosol)
   Genes: WP_081909819.1

7. 3-ketoacyl-CoA thiolase, EC 2.3.1.9
   3-Oxohexanoyl-CoA + CoA => Acetyl-CoA + Butanoyl-CoA  (cytosol)
   Genes: WP_034729006.1 or WP_034732637.1 or WP_034733514.1

8. Hydroxymethylglutaryl CoA synthase (ir), EC 2.3.3.10
   Acetoacetyl-CoA + Acetyl-CoA + H2O => CoA + H+ + Hydroxymethylglutaryl CoA  (cytosol)

9. 3-ketoacyl-CoA thiolase, EC 2.3.1.9
   3-Oxooctanoyl-CoA + CoA => Acetyl-CoA + Hexanoyl-CoA (n-C6:0CoA)  (cytosol)
   Genes: WP_034732637.1 or WP_034733514.1

10. 3-ketoacyl-CoA thiolase, EC 2.3.1.9
   3-Oxodecanoyl-CoA + CoA => Acetyl-CoA + Octanoyl-CoA (n-C8:0CoA)  (cytosol)
   Genes: WP_034732637.1 or WP_034733514.1

11. 3-ketoacyl-CoA thiolase, EC 2.3.1.9
   3-Oxododecanoyl-CoA + CoA => Acetyl-CoA + Decanoyl-CoA (n-C10:0CoA)  (cytosol)
   Genes: WP_034732637.1 or WP_034733514.1

12. 3-ketoacyl-CoA thiolase, EC 2.3.1.9
   3-Oxotetradecanoyl-CoA + CoA => Acetyl-CoA + Dodecanoyl-CoA (n-C12:0CoA)  (cytosol)
   Genes: WP_034732637.1 or WP_034733514.1

13. 3-ketoacyl-CoA thiolase, EC 2.3.1.9
   3-Oxohexadecanoyl-CoA + CoA => Acetyl-CoA + Tetradecanoyl-CoA (n-C14:0CoA)  (cytosol)
   Genes: WP_034732637.1 or WP_034733514.1

14. Biomass reaction
   0.000215957 10-Formyltetrahydrofolate + 0.497466 L-Alanine + 0.000215957 S-Adenosyl-L-methionine + 0.286451 L-Arginine + 0.233442 L-Asparagine + 0.233442 L-Aspartate + 52.4155 ATP + 0.00504062 Calcium + 0.00504062 Chloride + 0.000557809 CoA + 9.68419e-05 Co2+ + 0.129292 CTP + 0.000686609 Cu2+ + 0.0886878 L-Cysteine + 0.0253397 DATP + 0.0261638 DCTP + 0.0261638 DGTP + 0.0253397 DTTP + 0.000215957 FAD + 0.00650293 Fe2+ + 0.00756142 Fe3+ + 0.254849 L-Glutamine + 0.254849 L-Glutamate + 0.59329 Glycine + 0.208303 GTP + 47.0666 H2O + 0.0917461 L-Histidine + 0.281354 L-Isoleucine + 0.189029 Potassium + 0.436303 L-Leucine + 0.332324 L-Lysine + 0.148832 L-Methionine + 0.00840103 Magnesium + 0.000215957 5,10-Methylenetetrahydrofolate + 0.000669178 Mn2+ + 9.68419e-05 Menaquinol 8 + 0.00177318 NAD+ + 0.000432883 NADP+ + 0.179414 L-Phenylalanine + 0.214074 L-Proline + 0.000215957 Pyridoxal 5'-phosphate + 0.000215957 Riboflavin + 0.208977 L-Serine + 0.004201 Sulfate + 0.000215957 5,6,7,8-Tetrahydrofolate + 0.000215957 Thiamine diphosphate + 0.245675 L-Threonine + 0.0550478 L-Tryptophan + 0.133541 L-Tyrosine + 0.0968419 Undecaprenyl-diphospho-N-acetylmuramoyl-(N-acetylglucosamine)-L-ala-D-glu-meso-2,6-diaminopimeloyl-D-ala-D-ala + 0.139553 UTP + 0.409798 L-Valine + 0.000330231 Zinc => 52.2462 ADP + 52.2462 H+ + 52.242 Phosphate + 0.749462 Diphosphate  (cytosol)

Genes: WP_034733364.1, WP_034729989.1, WP_034733823.1, WP_034732718.1, WP_034729648.1, WP_034732409.1, WP_081909819.1, WP_034729006.1, WP_034732637.1, WP_034733514.1